Dcdc2
Organism: Rattus norvegicus (translated from human by orthology)
Identifier: D3ZR10
Protein name: Doublecortin domain-containing protein 2

Regulation collected from pathway and interaction resources:
1. A0A0G2JSI8 regulates transcription of Dcdc2 [HTRIdb; PMID 20610535]
2. E2f4 regulates transcription of Dcdc2 [HTRIdb; PMID 17531812]
3. Ehf represses transcription of Dcdc2 [ExTRI, SIGNOR, TRRUST, DoRothEA confidence D; PMID 22733135]